One subsystem of EMBL GEMs Octadecabacter temperatus SB1, a genome-scale metabolic model of Octadecabacter temperatus SB1: 16 reactions and 18 genes.
The model file names no subsystems; reactions are grouped by the subsystem or pathway that their identifiers have in BiGG, VMH, KEGG or MetaCyc, so a group may be only a fragment of its pathway.

1. Acetolactate synthase, EC 2.2.1.6
   H+ + 2 Pyruvate => (S)-2-Acetolactate + CO2  (cytosol)
   Genes: WP_049835530.1 or (WP_049834752.1 and WP_074202214.1)

2. Ketol-acid reductoisomerase (2,3-dihydroxy-3-methylbutanoate), EC 1.1.1.86
   (R)-2,3-Dihydroxy-3-methylbutanoate + NADP+ <=> (S)-2-Acetolactate + H+ + NADPH  (cytosol)
   Genes: WP_049833917.1

3. Dihydroxy-acid dehydratase (2,3-dihydroxy-3-methylbutanoate), EC 4.2.1.9
   (R)-2,3-Dihydroxy-3-methylbutanoate => 3-Methyl-2-oxobutanoate + H2O  (cytosol)
   Genes: WP_049833153.1 or WP_049835928.1

4. 2-isopropylmalate synthase, EC 2.3.3.13
   3-Methyl-2-oxobutanoate + Acetyl-CoA + H2O => 3-Carboxy-3-hydroxy-4-methylpentanoate + CoA + H+  (cytosol)
   Genes: WP_049833755.1 or WP_049834488.1 or WP_049835353.1

5. 2-isopropylmalate hydratase, EC 4.2.1.33
   2-Isopropylmaleate + H2O <=> 3-Carboxy-3-hydroxy-4-methylpentanoate  (cytosol)
   Genes: WP_049833120.1 or (WP_049833120.1 and WP_049833122.1)

6. Valine transaminase, EC 2.6.1.6
   2-Oxoglutarate + L-Valine <=> 3-Methyl-2-oxobutanoate + L-Glutamate  (cytosol)
   Genes: WP_049835813.1 or WP_049836133.1

7. Isoleucine transaminase, EC 2.6.1.42
   2-Oxoglutarate + L-Isoleucine <=> (S)-3-Methyl-2-oxopentanoate + L-Glutamate  (cytosol)
   Genes: WP_049835813.1

8. Leucine transaminase, EC 2.6.1.67
   2-Oxoglutarate + L-Leucine <=> 4-Methyl-2-oxopentanoate + L-Glutamate  (cytosol)
   Genes: WP_049836133.1

9. Leucine transaminase (irreversible), EC 2.6.1.67
   4-Methyl-2-oxopentanoate + L-Glutamate => 2-Oxoglutarate + L-Leucine  (cytosol)
   Genes: WP_049833177.1 or WP_049835813.1

10. 3-isopropylmalate dehydrogenase, EC 1.1.1.85
   3-Carboxy-2-hydroxy-4-methylpentanoate + NAD+ => 3-Carboxy-4-methyl-2-oxopentanoate + H+ + NADH  (cytosol)
   Genes: WP_049833126.1

11. 2-Oxo-4-methyl-3-carboxypentanoate decarboxylation, EC 1.1.1.85
   3-Carboxy-4-methyl-2-oxopentanoate + H+ => 4-Methyl-2-oxopentanoate + CO2  (cytosol)
   Genes: none (spontaneous)

12. 3-isopropylmalate dehydratase, EC 4.2.1.33
   3-Carboxy-2-hydroxy-4-methylpentanoate <=> 2-Isopropylmaleate + H2O  (cytosol)
   Genes: WP_049833120.1 or (WP_049833120.1 and WP_049833122.1)

13. L-threonine deaminase, EC 4.3.1.19
   L-Threonine => 2-Oxobutanoate + Ammonium  (cytosol)
   Genes: WP_049833105.1 or WP_049833416.1 or WP_049835998.1

14. 2-aceto-2-hydroxybutanoate synthase, EC 2.2.1.6
   2-Oxobutanoate + H+ + Pyruvate => (S)-2-Aceto-2-hydroxybutanoate + CO2  (cytosol)
   Genes: WP_049834752.1 and WP_074202214.1

15. Ketol-acid reductoisomerase (2-Acetolactate), EC 1.1.1.86
   (S)-2-Aceto-2-hydroxybutanoate + H+ + NADPH <=> (R)-2,3-Dihydroxy-3-methylpentanoate + NADP+  (cytosol)
   Genes: WP_049833917.1

16. Dihydroxy-acid dehydratase (2,3-dihydroxy-3-methylpentanoate), EC 4.2.1.9
   (R)-2,3-Dihydroxy-3-methylpentanoate => (S)-3-Methyl-2-oxopentanoate + H2O  (cytosol)
   Genes: WP_049833153.1 or WP_049835928.1

Subsystem: Valine, leucine, and isoleucine metabolism